Synthesis and degradation of ketone bodies in Chryseobacterium mucoviscidosis
Subsystem of 1945581.3 (emmamglass/ProbioticsAndWomensHealth), a genome-scale metabolic model of Chryseobacterium mucoviscidosis. It holds 3 reactions and 4 genes.
The model file names no subsystems; reactions are grouped by the subsystem or pathway that their identifiers have in BiGG, VMH, KEGG or MetaCyc, so a group may be only a fragment of its pathway.
The model names genes by KEGG entries, such as cih:ATE47_16610. These are probably homologs, not this organism's own genes.

reaction | equation | compartment | EC | gene rule | PMID
rxn27937_c: Hydroxymethylglutaryl Coenzyme A Lyase | HMG-CoA -> Acetyl-CoA + Acetoacetate | cytosol | 4.1.3.4 | cih:ATE47_16610 | -
rxn30395_c: Hydroxymethylglutaryl Coa Synthase, Mitochondrial | Acetoacetyl-CoA + H2O + Acetyl-CoA -> CoA + H+ + HMG-CoA | cytosol | 2.3.3.10, 4.1.3.5 | cih:ATE47_10575 | -
rxn00290_c: Succinyl-Coa:Acetoacetate Coa-Transferase | Acetoacetate + Succinyl-CoA <-> Succinate + Acetoacetyl-CoA | cytosol | 2.8.3.5 | csha:EG350_08455 or cil:EG358_09055 | -

Genes: cih:ATE47_16610, cih:ATE47_10575, csha:EG350_08455, cil:EG358_09055